MapMan bin: Protein biosynthesis > ribosome biogenesis > large ribosomal subunit (LSU) > LSU proteome > component RPL9
Species: Eragrostis curvula
Database: MapMan bin assignment (PLAZA 5.0)
Identifier: 17.1.2.1.8
Parent bin: Protein biosynthesis > ribosome biogenesis > large ribosomal subunit (LSU) > LSU proteome

Genes assigned to this bin (1):
- EJB05_46656
